# Thiamine metabolism - Ectopseudomonas chengduensis
KEGG pathway pche00730
Organism: Ectopseudomonas chengduensis (Prokaryotes > Bacteria > other Gammaproteobacteria > Ectopseudomonas)
Derived from the reference map by orthology, which does not show that the pathway is active here.
Class: Metabolism > Metabolism of cofactors and vitamins

Thiamine biosynthesis, prokaryotes, AIR (+ DXP/glycine) => TMP/TPP (module M00895, partly present)
Step 1: Sulfur-carrier protein => Adenylyl-[sulfur-carrier protein]. Reaction R07459. No gene is listed for this step.
Step 2: Adenylyl-[sulfur-carrier protein] => Thiocarboxy-[sulfur-carrier protein]. [Enzyme]-S-sulfanylcysteine + Adenylyl-[sulfur-carrier protein] + Reduced acceptor <=> AMP + Thiocarboxy-[sulfur-carrier protein] + [Enzyme]-cysteine + Acceptor (R07461, EC 2.8.1.4). Catalysed by tRNA uracil 4-sulfurtransferase: thiI (QYM18_05260).
Step 3: New starting compound: Glycine => Iminoglycine. Glycine + Oxygen <=> Iminoglycine + Hydrogen peroxide (R07463, EC 1.4.3.19). Catalysed by glycine oxidase: thiO (QYM18_12660).
Step 4: 1-Deoxy-D-xylulose 5-phosphate + Iminoglycine + Thiocarboxy-[sulfur-carrier protein] => 2-[(2R,5Z)-2-Carboxy-4-methylthiazol-5(2H)-ylidene]ethyl phosphate. 1-Deoxy-D-xylulose 5-phosphate + Iminoglycine + Thiocarboxy-[sulfur-carrier protein] <=> 2-[(2R,5Z)-2-Carboxy-4-methylthiazol-5(2H)-ylidene]ethyl phosphate + Sulfur-carrier protein + 2 H2O (R10247, EC 2.8.1.10). Catalysed by thiazole synthase: QYM18_05395.
Step 5: 2-[(2R,5Z)-2-Carboxy-4-methylthiazol-5(2H)-ylidene]ethyl phosphate => 2-(2-Carboxy-4-methylthiazol-5-yl)ethyl phosphate. Reaction R09977. No gene is listed for this step.
Step 6: New starting compound: Aminoimidazole ribotide => 4-Amino-2-methyl-5-(phosphooxymethyl)pyrimidine. Aminoimidazole ribotide + S-Adenosyl-L-methionine <=> 4-Amino-2-methyl-5-(phosphooxymethyl)pyrimidine + 5'-Deoxyadenosine + L-Methionine + Formate + CO (R03472, EC 4.1.99.17). Catalysed by phosphomethylpyrimidine synthase: thiC (QYM18_10685).
Step 7: 4-Amino-2-methyl-5-(phosphooxymethyl)pyrimidine => 4-Amino-5-hydroxymethyl-2-methylpyrimidine diphosphate. ATP + 4-Amino-2-methyl-5-(phosphooxymethyl)pyrimidine <=> ADP + 4-Amino-5-hydroxymethyl-2-methylpyrimidine diphosphate (R04509, EC 2.7.4.7). Catalysed by hydroxymethylpyrimidine/phosphomethylpyrimidine kinase: QYM18_03495.
Step 8: 4-Amino-5-hydroxymethyl-2-methylpyrimidine diphosphate + 2-(2-Carboxy-4-methylthiazol-5-yl)ethyl phosphate => Thiamin monophosphate. 4-Amino-5-hydroxymethyl-2-methylpyrimidine diphosphate + 2-(2-Carboxy-4-methylthiazol-5-yl)ethyl phosphate <=> Thiamin monophosphate + Diphosphate + CO2 (R10712, EC 2.5.1.3). Catalysed by thiamine-phosphate pyrophosphorylase: thiE (QYM18_03500).
Step 9: Thiamin monophosphate => Thiamin diphosphate. ATP + Thiamin monophosphate <=> ADP + Thiamin diphosphate (R00617, EC 2.7.4.16). Catalysed by thiamine-monophosphate kinase: thiL (QYM18_04100).

Thiamine salvage pathway, HMP/HET => TMP (module M00899, partly present)
Step 1: 5-(2-Hydroxyethyl)-4-methylthiazole => 4-Methyl-5-(2-phosphooxyethyl)thiazole. Reaction R04448. No gene is listed for this step.
Step 2: New starting compound: 4-Amino-5-hydroxymethyl-2-methylpyrimidine => 4-Amino-2-methyl-5-(phosphooxymethyl)pyrimidine. ATP + 4-Amino-5-hydroxymethyl-2-methylpyrimidine <=> ADP + 4-Amino-2-methyl-5-(phosphooxymethyl)pyrimidine (R03471, EC 2.7.1.49). Catalysed by hydroxymethylpyrimidine/phosphomethylpyrimidine kinase: QYM18_03495.
Step 3: 4-Amino-2-methyl-5-(phosphooxymethyl)pyrimidine => 4-Amino-5-hydroxymethyl-2-methylpyrimidine diphosphate. Reaction R04509 (QYM18_03495), as in step 7 of module M00895.
Step 4: 4-Amino-5-hydroxymethyl-2-methylpyrimidine diphosphate + 4-Methyl-5-(2-phosphooxyethyl)thiazole => Thiamin monophosphate. 4-Amino-5-hydroxymethyl-2-methylpyrimidine diphosphate + 4-Methyl-5-(2-phosphooxyethyl)thiazole <=> Diphosphate + Thiamin monophosphate (R03223, EC 2.5.1.3). Catalysed by thiamine-phosphate pyrophosphorylase: thiE.

Further reactions
  Thiamin monophosphate => Thiamine. Thiamin monophosphate + H2O <=> Thiamine + Orthophosphate (R02135, EC 3.1.3.100). Catalysed by ribosome biogenesis GTPase / thiamine phosphate phosphatase: rsgA (QYM18_10770).
  Thiamin diphosphate => Thiamin monophosphate. Thiamin diphosphate + H2O <=> Thiamin monophosphate + Orthophosphate (R00615, EC 3.6.1.-). Catalysed by ribosome biogenesis GTPase / thiamine phosphate phosphatase: rsgA.
  Thiamin diphosphate => Thiamin triphosphate. Thiamin diphosphate + ADP <=> Thiamin triphosphate + AMP (R11319, EC 2.7.4.3). Catalysed by adenylate kinase: adk (QYM18_01375).
  D-Glyceraldehyde 3-phosphate + Pyruvate => 1-Deoxy-D-xylulose 5-phosphate. Pyruvate + D-Glyceraldehyde 3-phosphate <=> 1-Deoxy-D-xylulose 5-phosphate + CO2 (R05636, EC 2.2.1.7). Catalysed by 1-deoxy-D-xylulose-5-phosphate synthase: dxs (QYM18_04055).
  [Enzyme]-cysteine + L-Cysteine => [Enzyme]-S-sulfanylcysteine. [Enzyme]-cysteine + L-Cysteine <=> [Enzyme]-S-sulfanylcysteine + L-Alanine (R07460, EC 2.8.1.7). Catalysed by cysteine desulfurase: QYM18_01830.
